Transport, extracellular in Paeniclostridium sordellii JGS444 (part 1 of 2)
Subsystem of AGORA2 Paeniclostridium sordellii JGS444, a genome-scale metabolic model of Paeniclostridium sordellii JGS444, version 2.01. It holds 150 reactions and 135 genes.
Reactions are grouped by the subsystem they have in other AGORA2 strains.

1. Acetaldehyde Reversible Transport
   Acetaldehyde [extracellular] <-> Acetaldehyde [cytoplasm]

2. N-Acetyl-D-glucosamine transport via PEP:Pyr PTS, EC 2.7.1.69
   N-acetyl-D-glucosamine [extracellular] + Phosphoenolpyruvate [cytoplasm] -> N-acetyl-D-glucosamine 6-phosphate(2-) [cytoplasm] + Pyruvate [cytoplasm]
   Genes: Paeniclostridium_sordellii_JGS444__.RAST.CDS.1002 and unknown gene and Paeniclostridium_sordellii_JGS444__.RAST.CDS.1002 and Paeniclostridium_sordellii_JGS444__.RAST.CDS.2620

3. acetate transporter
   Acetate [extracellular] <-> Acetate [cytoplasm]

4. Adenosine Transport Cnt3
   Adenosine [extracellular] + proton [extracellular] <-> Adenosine [cytoplasm] + proton [cytoplasm]
   Genes: Paeniclostridium_sordellii_JGS444__.RAST.CDS.1545 or Paeniclostridium_sordellii_JGS444__.RAST.CDS.1557

5. Adenosylcobalamin transport via ABC system
   Adenosylcobalamin [extracellular] + ATP [cytoplasm] + Water [cytoplasm] -> Adenosylcobalamin [cytoplasm] + ADP [cytoplasm] + proton [cytoplasm] + hydrogenphosphate [cytoplasm]
   Genes: (Paeniclostridium_sordellii_JGS444__.RAST.CDS.1977 or Paeniclostridium_sordellii_JGS444__.RAST.CDS.1949 or Paeniclostridium_sordellii_JGS444__.RAST.CDS.1271 or Paeniclostridium_sordellii_JGS444__.RAST.CDS.422) and (Paeniclostridium_sordellii_JGS444__.RAST.CDS.1951 or Paeniclostridium_sordellii_JGS444__.RAST.CDS.420) and (Paeniclostridium_sordellii_JGS444__.RAST.CDS.1978 or Paeniclostridium_sordellii_JGS444__.RAST.CDS.421 or Paeniclostridium_sordellii_JGS444__.RAST.CDS.1950)

6. L-alanyl-L-aspartate transport via ABC system
   L-alanyl-L-aspartate [extracellular] + ATP [cytoplasm] + Water [cytoplasm] -> ADP [cytoplasm] + L-alanyl-L-aspartate [cytoplasm] + proton [cytoplasm] + hydrogenphosphate [cytoplasm]
   Genes: Paeniclostridium_sordellii_JGS444__.RAST.CDS.2658 or Paeniclostridium_sordellii_JGS444__.RAST.CDS.1220 or Paeniclostridium_sordellii_JGS444__.RAST.CDS.2660 or Paeniclostridium_sordellii_JGS444__.RAST.CDS.2659 or Paeniclostridium_sordellii_JGS444__.RAST.CDS.1219 or Paeniclostridium_sordellii_JGS444__.RAST.CDS.1874 or Paeniclostridium_sordellii_JGS444__.RAST.CDS.520 or Paeniclostridium_sordellii_JGS444__.RAST.CDS.1104 or Paeniclostridium_sordellii_JGS444__.RAST.CDS.525 or Paeniclostridium_sordellii_JGS444__.RAST.CDS.1516 or Paeniclostridium_sordellii_JGS444__.RAST.CDS.2664 or Paeniclostridium_sordellii_JGS444__.RAST.CDS.2663

7. L-alanyl-L-glutamine transport via ABC system
   L-alanyl-L-glutamine [extracellular] + ATP [cytoplasm] + Water [cytoplasm] -> ADP [cytoplasm] + L-alanyl-L-glutamine [cytoplasm] + proton [cytoplasm] + hydrogenphosphate [cytoplasm]
   Genes: Paeniclostridium_sordellii_JGS444__.RAST.CDS.1220 or Paeniclostridium_sordellii_JGS444__.RAST.CDS.2658 or Paeniclostridium_sordellii_JGS444__.RAST.CDS.2660 or Paeniclostridium_sordellii_JGS444__.RAST.CDS.2659 or Paeniclostridium_sordellii_JGS444__.RAST.CDS.1219 or Paeniclostridium_sordellii_JGS444__.RAST.CDS.2663 or Paeniclostridium_sordellii_JGS444__.RAST.CDS.2664 or Paeniclostridium_sordellii_JGS444__.RAST.CDS.1516 or Paeniclostridium_sordellii_JGS444__.RAST.CDS.1874 or Paeniclostridium_sordellii_JGS444__.RAST.CDS.525 or Paeniclostridium_sordellii_JGS444__.RAST.CDS.1104 or Paeniclostridium_sordellii_JGS444__.RAST.CDS.520

8. L-alanyl-L-glutamate transport via ABC system
   L-alanyl-L-glutamate [extracellular] + ATP [cytoplasm] + Water [cytoplasm] -> ADP [cytoplasm] + L-alanyl-L-glutamate [cytoplasm] + proton [cytoplasm] + hydrogenphosphate [cytoplasm]
   Genes: Paeniclostridium_sordellii_JGS444__.RAST.CDS.2658 or Paeniclostridium_sordellii_JGS444__.RAST.CDS.1220 or Paeniclostridium_sordellii_JGS444__.RAST.CDS.2660 or Paeniclostridium_sordellii_JGS444__.RAST.CDS.2659 or Paeniclostridium_sordellii_JGS444__.RAST.CDS.1219 or Paeniclostridium_sordellii_JGS444__.RAST.CDS.1874 or Paeniclostridium_sordellii_JGS444__.RAST.CDS.520 or Paeniclostridium_sordellii_JGS444__.RAST.CDS.525 or Paeniclostridium_sordellii_JGS444__.RAST.CDS.1104 or Paeniclostridium_sordellii_JGS444__.RAST.CDS.1516 or Paeniclostridium_sordellii_JGS444__.RAST.CDS.2663 or Paeniclostridium_sordellii_JGS444__.RAST.CDS.2664

9. L-alanylglycine transport via ABC system
   L-alanylglycine [extracellular] + ATP [cytoplasm] + Water [cytoplasm] -> ADP [cytoplasm] + L-alanylglycine [cytoplasm] + proton [cytoplasm] + hydrogenphosphate [cytoplasm]
   Genes: Paeniclostridium_sordellii_JGS444__.RAST.CDS.2658 or Paeniclostridium_sordellii_JGS444__.RAST.CDS.1220 or Paeniclostridium_sordellii_JGS444__.RAST.CDS.2660 or Paeniclostridium_sordellii_JGS444__.RAST.CDS.1219 or Paeniclostridium_sordellii_JGS444__.RAST.CDS.2659 or Paeniclostridium_sordellii_JGS444__.RAST.CDS.2664 or Paeniclostridium_sordellii_JGS444__.RAST.CDS.2663 or Paeniclostridium_sordellii_JGS444__.RAST.CDS.1516 or Paeniclostridium_sordellii_JGS444__.RAST.CDS.1874 or Paeniclostridium_sordellii_JGS444__.RAST.CDS.525 or Paeniclostridium_sordellii_JGS444__.RAST.CDS.1104 or Paeniclostridium_sordellii_JGS444__.RAST.CDS.520

10. L-alanyl-L-histidine transport via ABC system
   L-alanyl-L-histidine [extracellular] + ATP [cytoplasm] + Water [cytoplasm] -> ADP [cytoplasm] + L-alanyl-L-histidine [cytoplasm] + proton [cytoplasm] + hydrogenphosphate [cytoplasm]
   Genes: Paeniclostridium_sordellii_JGS444__.RAST.CDS.2658 or Paeniclostridium_sordellii_JGS444__.RAST.CDS.1220 or Paeniclostridium_sordellii_JGS444__.RAST.CDS.2660 or Paeniclostridium_sordellii_JGS444__.RAST.CDS.2659 or Paeniclostridium_sordellii_JGS444__.RAST.CDS.1219 or Paeniclostridium_sordellii_JGS444__.RAST.CDS.1874 or Paeniclostridium_sordellii_JGS444__.RAST.CDS.1104 or Paeniclostridium_sordellii_JGS444__.RAST.CDS.525 or Paeniclostridium_sordellii_JGS444__.RAST.CDS.520 or Paeniclostridium_sordellii_JGS444__.RAST.CDS.2663 or Paeniclostridium_sordellii_JGS444__.RAST.CDS.2664 or Paeniclostridium_sordellii_JGS444__.RAST.CDS.1516

11. L-alanyl-L-leucine transport via ABC system
   L-alanyl-L-leucine [extracellular] + ATP [cytoplasm] + Water [cytoplasm] -> ADP [cytoplasm] + L-alanyl-L-leucine [cytoplasm] + proton [cytoplasm] + hydrogenphosphate [cytoplasm]
   Genes: Paeniclostridium_sordellii_JGS444__.RAST.CDS.2658 or Paeniclostridium_sordellii_JGS444__.RAST.CDS.1220 or Paeniclostridium_sordellii_JGS444__.RAST.CDS.2660 or Paeniclostridium_sordellii_JGS444__.RAST.CDS.2659 or Paeniclostridium_sordellii_JGS444__.RAST.CDS.1219 or Paeniclostridium_sordellii_JGS444__.RAST.CDS.1516 or Paeniclostridium_sordellii_JGS444__.RAST.CDS.2663 or Paeniclostridium_sordellii_JGS444__.RAST.CDS.2664 or Paeniclostridium_sordellii_JGS444__.RAST.CDS.1874 or Paeniclostridium_sordellii_JGS444__.RAST.CDS.520 or Paeniclostridium_sordellii_JGS444__.RAST.CDS.1104 or Paeniclostridium_sordellii_JGS444__.RAST.CDS.525

12. L-alanyl-L-threonine transport via ABC system
   L-alanyl-L-threonine [extracellular] + ATP [cytoplasm] + Water [cytoplasm] -> ADP [cytoplasm] + L-alanyl-L-threonine [cytoplasm] + proton [cytoplasm] + hydrogenphosphate [cytoplasm]
   Genes: Paeniclostridium_sordellii_JGS444__.RAST.CDS.1220 or Paeniclostridium_sordellii_JGS444__.RAST.CDS.2658 or Paeniclostridium_sordellii_JGS444__.RAST.CDS.2660 or Paeniclostridium_sordellii_JGS444__.RAST.CDS.2659 or Paeniclostridium_sordellii_JGS444__.RAST.CDS.1219 or Paeniclostridium_sordellii_JGS444__.RAST.CDS.1104 or Paeniclostridium_sordellii_JGS444__.RAST.CDS.525 or Paeniclostridium_sordellii_JGS444__.RAST.CDS.520 or Paeniclostridium_sordellii_JGS444__.RAST.CDS.1874 or Paeniclostridium_sordellii_JGS444__.RAST.CDS.2664 or Paeniclostridium_sordellii_JGS444__.RAST.CDS.2663 or Paeniclostridium_sordellii_JGS444__.RAST.CDS.1516

13. L-Alanine Reversible Transport via Proton Symport
   L-alanine [extracellular] + proton [extracellular] <-> L-alanine [cytoplasm] + proton [cytoplasm]
   Genes: Paeniclostridium_sordellii_JGS444__.RAST.CDS.950

14. arbutin transport via PEP:Pyr PTS
   Arbutin [extracellular] + Phosphoenolpyruvate [cytoplasm] -> Arbutin 6-phosphate [cytoplasm] + Pyruvate [cytoplasm]
   Genes: unknown genes and Paeniclostridium_sordellii_JGS444__.RAST.CDS.2620

15. L arginine transport in via proton symport
   L-arginine [extracellular] + proton [extracellular] -> L-arginine [cytoplasm] + proton [cytoplasm]

16. Y+Lat2 Utilized Transport
   L-arginine [extracellular] + Ornithine [cytoplasm] <-> L-arginine [cytoplasm] + Ornithine [extracellular]
   Genes: Paeniclostridium_sordellii_JGS444__.RAST.CDS.1230 or Paeniclostridium_sordellii_JGS444__.RAST.CDS.1738 or Paeniclostridium_sordellii_JGS444__.RAST.CDS.2843 or Paeniclostridium_sordellii_JGS444__.RAST.CDS.1349 or Paeniclostridium_sordellii_JGS444__.RAST.CDS.1523 or Paeniclostridium_sordellii_JGS444__.RAST.CDS.2049

17. arsenobetaine transport in via proton symport
   Arsenobetaine [extracellular] + proton [extracellular] <-> Arsenobetaine [cytoplasm] + proton [cytoplasm]
   Genes: Paeniclostridium_sordellii_JGS444__.RAST.CDS.1807 or Paeniclostridium_sordellii_JGS444__.RAST.CDS.822

18. arsenite transport via diffusion
   arsenite [extracellular] <-> arsenite [cytoplasm]
   Genes: Paeniclostridium_sordellii_JGS444__.RAST.CDS.1691

19. Arsenate transport via permease
   arsenate [extracellular] <-> arsenate [cytoplasm]
   Genes: Paeniclostridium_sordellii_JGS444__.RAST.CDS.1691

20. L-aspartate reversible transport via proton symport
   L-aspartate [extracellular] + proton [extracellular] <-> L-aspartate [cytoplasm] + proton [cytoplasm]

21. Transport of (R)-3-hydroxybutanoate [extraorganism-cytosol](passive)
   (R)-3-hydroxybutyrate [extracellular] <-> (R)-3-hydroxybutyrate [cytoplasm]
   Genes: Paeniclostridium_sordellii_JGS444__.RAST.CDS.215

22. Biotin transport via ABC system
   ATP [cytoplasm] + Biotin [extracellular] + Water [cytoplasm] -> ADP [cytoplasm] + Biotin [cytoplasm] + proton [cytoplasm] + hydrogenphosphate [cytoplasm]
   Genes: Paeniclostridium_sordellii_JGS444__.RAST.CDS.2041

23. butanesulfonate transport via ABC system
   ATP [cytoplasm] + butanesulfonate [extracellular] + Water [cytoplasm] -> ADP [cytoplasm] + butanesulfonate [cytoplasm] + proton [cytoplasm] + hydrogenphosphate [cytoplasm]
   Genes: unknown gene and Paeniclostridium_sordellii_JGS444__.RAST.CDS.2418 and Paeniclostridium_sordellii_JGS444__.RAST.CDS.3455

24. Butyrate Transport via Proton Symport, Reversible
   Butyrate [extracellular] + proton [extracellular] <-> Butyrate [cytoplasm] + proton [cytoplasm]

25. Calcium transport via proton antiport, irreversible
   calcium(2+) [extracellular] + proton [cytoplasm] -> calcium(2+) [cytoplasm] + proton [extracellular]
   Genes: Paeniclostridium_sordellii_JGS444__.RAST.CDS.589

26. Cob(1)alamin transport via ABC system, EC 3.6.3.33
   ATP [cytoplasm] + Cob(I)alamin [extracellular] + Water [cytoplasm] -> ADP [cytoplasm] + Cob(I)alamin [cytoplasm] + proton [cytoplasm] + hydrogenphosphate [cytoplasm]
   Genes: unknown gene and (Paeniclostridium_sordellii_JGS444__.RAST.CDS.1271 or Paeniclostridium_sordellii_JGS444__.RAST.CDS.1949 or Paeniclostridium_sordellii_JGS444__.RAST.CDS.1977 or Paeniclostridium_sordellii_JGS444__.RAST.CDS.422) and (Paeniclostridium_sordellii_JGS444__.RAST.CDS.420 or Paeniclostridium_sordellii_JGS444__.RAST.CDS.1951) and (Paeniclostridium_sordellii_JGS444__.RAST.CDS.1978 or Paeniclostridium_sordellii_JGS444__.RAST.CDS.421 or Paeniclostridium_sordellii_JGS444__.RAST.CDS.1950)

27. Cob(II)alamin transport via ABC system
   ATP [cytoplasm] + Cob(II)alamin [extracellular] + Water [cytoplasm] -> ADP [cytoplasm] + Cob(II)alamin [cytoplasm] + proton [cytoplasm] + hydrogenphosphate [cytoplasm]
   Genes: (Paeniclostridium_sordellii_JGS444__.RAST.CDS.1950 or Paeniclostridium_sordellii_JGS444__.RAST.CDS.1978 or Paeniclostridium_sordellii_JGS444__.RAST.CDS.421) and (Paeniclostridium_sordellii_JGS444__.RAST.CDS.1951 or Paeniclostridium_sordellii_JGS444__.RAST.CDS.420) and (Paeniclostridium_sordellii_JGS444__.RAST.CDS.422 or Paeniclostridium_sordellii_JGS444__.RAST.CDS.1977 or Paeniclostridium_sordellii_JGS444__.RAST.CDS.1271 or Paeniclostridium_sordellii_JGS444__.RAST.CDS.1949)

28. cadmium transport out via ABC system, EC 3.6.3.3, 3.6.3.46
   ATP [cytoplasm] + Cadmium [cytoplasm] + Water [cytoplasm] -> ADP [cytoplasm] + Cadmium [extracellular] + proton [cytoplasm] + hydrogenphosphate [cytoplasm]
   Genes: Paeniclostridium_sordellii_JGS444__.RAST.CDS.1336 or Paeniclostridium_sordellii_JGS444__.RAST.CDS.1932 or Paeniclostridium_sordellii_JGS444__.RAST.CDS.3017

29. cellobiose transport via PEPPyr PTS
   cellobiose [extracellular] + Phosphoenolpyruvate [cytoplasm] -> 6-Phospho-beta-D-glucosyl-(1,4)-D-glucose [cytoplasm] + Pyruvate [cytoplasm]
   Genes: ((Paeniclostridium_sordellii_JGS444__.RAST.CDS.1897 or Paeniclostridium_sordellii_JGS444__.RAST.CDS.1899) and (Paeniclostridium_sordellii_JGS444__.RAST.CDS.1531 or Paeniclostridium_sordellii_JGS444__.RAST.CDS.357 or Paeniclostridium_sordellii_JGS444__.RAST.CDS.3463 or Paeniclostridium_sordellii_JGS444__.RAST.CDS.3437 or Paeniclostridium_sordellii_JGS444__.RAST.CDS.1895)) or Paeniclostridium_sordellii_JGS444__.RAST.CDS.1896

30. L-cysteinylglycine transport via ABC system
   ATP [cytoplasm] + L-cysteinylglycine [extracellular] + Water [cytoplasm] -> ADP [cytoplasm] + L-cysteinylglycine [cytoplasm] + proton [cytoplasm] + hydrogenphosphate [cytoplasm]
   Genes: Paeniclostridium_sordellii_JGS444__.RAST.CDS.2658 or Paeniclostridium_sordellii_JGS444__.RAST.CDS.1220 or Paeniclostridium_sordellii_JGS444__.RAST.CDS.2660 or Paeniclostridium_sordellii_JGS444__.RAST.CDS.2659 or Paeniclostridium_sordellii_JGS444__.RAST.CDS.1219 or Paeniclostridium_sordellii_JGS444__.RAST.CDS.2664 or Paeniclostridium_sordellii_JGS444__.RAST.CDS.2663 or Paeniclostridium_sordellii_JGS444__.RAST.CDS.1516 or Paeniclostridium_sordellii_JGS444__.RAST.CDS.1874 or Paeniclostridium_sordellii_JGS444__.RAST.CDS.525 or Paeniclostridium_sordellii_JGS444__.RAST.CDS.1104 or Paeniclostridium_sordellii_JGS444__.RAST.CDS.520

31. methanethiol diffusion
   Methanethiol [cytoplasm] <-> Methanethiol [extracellular]

32. CO2 Transporter via Diffusion
   Carbon dioxide [extracellular] <-> Carbon dioxide [cytoplasm]

33. cobalt transport in/out via permease (no H+)
   Co2+ [cytoplasm] <-> Co2+ [extracellular]
   Genes: Paeniclostridium_sordellii_JGS444__.RAST.CDS.1374

34. chromate transport out via proton antiport
   chromate [cytoplasm] + proton [extracellular] <-> chromate [extracellular] + proton [cytoplasm]
   Genes: Paeniclostridium_sordellii_JGS444__.RAST.CDS.2692 or Paeniclostridium_sordellii_JGS444__.RAST.CDS.2691

35. Cytidine Transport in via Proton Symport, Reversible
   Cytidine [extracellular] + proton [extracellular] <-> Cytidine [cytoplasm] + proton [cytoplasm]
   Genes: Paeniclostridium_sordellii_JGS444__.RAST.CDS.1557 or Paeniclostridium_sordellii_JGS444__.RAST.CDS.1545

36. deoxyadenosine transport in via proton symport reversible
   2-deoxyadenosine [extracellular] + proton [extracellular] <-> 2-deoxyadenosine [cytoplasm] + proton [cytoplasm]
   Genes: (Paeniclostridium_sordellii_JGS444__.RAST.CDS.1557 or Paeniclostridium_sordellii_JGS444__.RAST.CDS.1545) and unknown gene

37. D-Alanine Transport via Proton Symport
   D-alanine [extracellular] + proton [extracellular] <-> D-alanine [cytoplasm] + proton [cytoplasm]
   Genes: Paeniclostridium_sordellii_JGS444__.RAST.CDS.1151 or Paeniclostridium_sordellii_JGS444__.RAST.CDS.950 or (Paeniclostridium_sordellii_JGS444__.RAST.CDS.1151 and unknown gene)

38. M-diaminopimelic acid ABC transport
   meso-2,6-Diaminoheptanedioate [extracellular] + ATP [cytoplasm] + Water [cytoplasm] -> meso-2,6-Diaminoheptanedioate [cytoplasm] + ADP [cytoplasm] + proton [cytoplasm] + hydrogenphosphate [cytoplasm]

39. deoxycytidine transport in via proton symport reversible
   Deoxycytidine [extracellular] + proton [extracellular] <-> Deoxycytidine [cytoplasm] + proton [cytoplasm]
   Genes: Paeniclostridium_sordellii_JGS444__.RAST.CDS.1557 or Paeniclostridium_sordellii_JGS444__.RAST.CDS.1545

40. deoxyguanosine transport in via proton symport
   Deoxyguanosine [extracellular] + proton [extracellular] -> Deoxyguanosine [cytoplasm] + proton [cytoplasm]
   Genes: Paeniclostridium_sordellii_JGS444__.RAST.CDS.1545 or Paeniclostridium_sordellii_JGS444__.RAST.CDS.1557

41. deoxyinosine transport in via proton symport
   Deoxyinosine [extracellular] + proton [extracellular] -> Deoxyinosine [cytoplasm] + proton [cytoplasm]
   Genes: Paeniclostridium_sordellii_JGS444__.RAST.CDS.1545 or Paeniclostridium_sordellii_JGS444__.RAST.CDS.1557

42. Deoxyribose transport via ABC system
   ATP [cytoplasm] + 2-deoxy-D-ribose [extracellular] + Water [cytoplasm] -> ADP [cytoplasm] + 2-deoxy-D-ribose [cytoplasm] + proton [cytoplasm] + hydrogenphosphate [cytoplasm]
   Genes: (Paeniclostridium_sordellii_JGS444__.RAST.CDS.1174 or Paeniclostridium_sordellii_JGS444__.RAST.CDS.1489) and (Paeniclostridium_sordellii_JGS444__.RAST.CDS.1488 or Paeniclostridium_sordellii_JGS444__.RAST.CDS.1243) and (Paeniclostridium_sordellii_JGS444__.RAST.CDS.1244 or Paeniclostridium_sordellii_JGS444__.RAST.CDS.1487) and Paeniclostridium_sordellii_JGS444__.RAST.CDS.1486

43. d_Serine transport via proton symport
   proton [extracellular] + D-serine [extracellular] <-> proton [cytoplasm] + D-serine [cytoplasm]
   Genes: Paeniclostridium_sordellii_JGS444__.RAST.CDS.1151

44. deoxyuridine transport in via proton symport
   Deoxyuridine [extracellular] + proton [extracellular] -> Deoxyuridine [cytoplasm] + proton [cytoplasm]
   Genes: Paeniclostridium_sordellii_JGS444__.RAST.CDS.1545 or Paeniclostridium_sordellii_JGS444__.RAST.CDS.1557

45. D-Lactate Transport via Proton Symport
   proton [extracellular] + D-lactate [extracellular] <-> proton [cytoplasm] + D-lactate [cytoplasm]

46. ethanesulfonate transport via ABC system
   ATP [cytoplasm] + ethanesulfonate [extracellular] + Water [cytoplasm] -> ADP [cytoplasm] + ethanesulfonate [cytoplasm] + proton [cytoplasm] + hydrogenphosphate [cytoplasm]
   Genes: Paeniclostridium_sordellii_JGS444__.RAST.CDS.3455 and unknown gene and Paeniclostridium_sordellii_JGS444__.RAST.CDS.2418

47. ethanol reversible transport via proton symport
   Ethanol [extracellular] + proton [extracellular] <-> Ethanol [cytoplasm] + proton [cytoplasm]

48. iron (II) transport via ABC system
   ATP [cytoplasm] + Fe2+ [extracellular] + Water [cytoplasm] -> ADP [cytoplasm] + Fe2+ [cytoplasm] + proton [cytoplasm] + hydrogenphosphate [cytoplasm]
   Genes: Paeniclostridium_sordellii_JGS444__.RAST.CDS.2033 or Paeniclostridium_sordellii_JGS444__.RAST.CDS.2709 or Paeniclostridium_sordellii_JGS444__.RAST.CDS.1964

49. iron (III) transport via ABC system, EC 3.6.3.30
   ATP [cytoplasm] + Fe3+ [extracellular] + Water [cytoplasm] -> ADP [cytoplasm] + Fe3+ [cytoplasm] + proton [cytoplasm] + hydrogenphosphate [cytoplasm]

50. Ferrichrome transport via ABC module
   ATP [cytoplasm] + Ferrichrome [extracellular] + Water [cytoplasm] -> ADP [cytoplasm] + Ferrichrome [cytoplasm] + proton [cytoplasm] + hydrogenphosphate [cytoplasm]
   Genes: (unknown gene and Paeniclostridium_sordellii_JGS444__.RAST.CDS.363 and unknown genes and Paeniclostridium_sordellii_JGS444__.RAST.CDS.1775 and unknown gene)

51. iron (III) dicitrate transport via ABC system
   ATP [cytoplasm] + 2 Citrate [extracellular] + Fe3+ [extracellular] + Water [cytoplasm] -> ADP [cytoplasm] + 2 Citrate [cytoplasm] + Fe3+ [cytoplasm] + proton [cytoplasm] + hydrogenphosphate [cytoplasm]
   Genes: Paeniclostridium_sordellii_JGS444__.RAST.CDS.1274 or Paeniclostridium_sordellii_JGS444__.RAST.CDS.1272 or Paeniclostridium_sordellii_JGS444__.RAST.CDS.1273

52. Folate Transport via Proton Symport
   Folate [extracellular] + proton [extracellular] <-> Folate [cytoplasm] + proton [cytoplasm]

53. formate transport in via proton symport
   Formate [extracellular] + proton [extracellular] <-> Formate [cytoplasm] + proton [cytoplasm]
   Genes: Paeniclostridium_sordellii_JGS444__.RAST.CDS.2672 or Paeniclostridium_sordellii_JGS444__.RAST.CDS.2671

54. D-fructose transport via PEP:Pyr PTS
   D-Fructose [extracellular] + Phosphoenolpyruvate [cytoplasm] -> D-Fructose 1-phosphate [cytoplasm] + Pyruvate [cytoplasm]
   Genes: Paeniclostridium_sordellii_JGS444__.RAST.CDS.807 and Paeniclostridium_sordellii_JGS444__.RAST.CDS.807 and Paeniclostridium_sordellii_JGS444__.RAST.CDS.807 and unknown gene and Paeniclostridium_sordellii_JGS444__.RAST.CDS.2620

55. fumarate reversible transport via symport
   Fumarate [extracellular] + proton [extracellular] <-> Fumarate [cytoplasm] + proton [cytoplasm]
   Genes: Paeniclostridium_sordellii_JGS444__.RAST.CDS.1290

56. Galactitol transport via PEP:Pyr PTS
   galactitol [extracellular] + Phosphoenolpyruvate [cytoplasm] -> Galactitol 1-phosphate [cytoplasm] + Pyruvate [cytoplasm]
   Genes: unknown genes and Paeniclostridium_sordellii_JGS444__.RAST.CDS.2620 and unknown genes

57. D-glucosamine transport via PEP:Pyr PTS
   D-Glucosamine [extracellular] + Phosphoenolpyruvate [cytoplasm] -> D-Glucosamine 6-phosphate [cytoplasm] + Pyruvate [cytoplasm]
   Genes: unknown gene and Paeniclostridium_sordellii_JGS444__.RAST.CDS.2620

58. D-glucose transport via PEP:Pyr PTS
   D-glucose [extracellular] + Phosphoenolpyruvate [cytoplasm] -> D-Glucose 6-phosphate [cytoplasm] + Pyruvate [cytoplasm]
   Genes: (Paeniclostridium_sordellii_JGS444__.RAST.CDS.951 and Paeniclostridium_sordellii_JGS444__.RAST.CDS.951 and Paeniclostridium_sordellii_JGS444__.RAST.CDS.951) or (Paeniclostridium_sordellii_JGS444__.RAST.CDS.951 and unknown gene and Paeniclostridium_sordellii_JGS444__.RAST.CDS.951 and Paeniclostridium_sordellii_JGS444__.RAST.CDS.2620 and Paeniclostridium_sordellii_JGS444__.RAST.CDS.951) or ((Paeniclostridium_sordellii_JGS444__.RAST.CDS.846 or Paeniclostridium_sordellii_JGS444__.RAST.CDS.2981) and (Paeniclostridium_sordellii_JGS444__.RAST.CDS.846 or Paeniclostridium_sordellii_JGS444__.RAST.CDS.2981))

59. 4-aminobutyrate/glutamate antiport
   4-Aminobutanoate [cytoplasm] + L-glutamate [extracellular] <-> 4-Aminobutanoate [extracellular] + L-glutamate [cytoplasm]
   Genes: Paeniclostridium_sordellii_JGS444__.RAST.CDS.2264 or Paeniclostridium_sordellii_JGS444__.RAST.CDS.2850

60. L-glutamate transport via proton symport, reversible
   L-glutamate [extracellular] + proton [extracellular] <-> L-glutamate [cytoplasm] + proton [cytoplasm]
   Genes: Paeniclostridium_sordellii_JGS444__.RAST.CDS.1222 or Paeniclostridium_sordellii_JGS444__.RAST.CDS.1602 or Paeniclostridium_sordellii_JGS444__.RAST.CDS.532

61. Glycyl-L-asparagine transport via ABC system
   ATP [cytoplasm] + Glycyl-L-asparagine [extracellular] + Water [cytoplasm] -> ADP [cytoplasm] + Glycyl-L-asparagine [cytoplasm] + proton [cytoplasm] + hydrogenphosphate [cytoplasm]
   Genes: Paeniclostridium_sordellii_JGS444__.RAST.CDS.1220 or Paeniclostridium_sordellii_JGS444__.RAST.CDS.2658 or Paeniclostridium_sordellii_JGS444__.RAST.CDS.2660 or Paeniclostridium_sordellii_JGS444__.RAST.CDS.1219 or Paeniclostridium_sordellii_JGS444__.RAST.CDS.2659 or Paeniclostridium_sordellii_JGS444__.RAST.CDS.1516 or Paeniclostridium_sordellii_JGS444__.RAST.CDS.2664 or Paeniclostridium_sordellii_JGS444__.RAST.CDS.2663 or Paeniclostridium_sordellii_JGS444__.RAST.CDS.1874 or Paeniclostridium_sordellii_JGS444__.RAST.CDS.520 or Paeniclostridium_sordellii_JGS444__.RAST.CDS.1104 or Paeniclostridium_sordellii_JGS444__.RAST.CDS.525

62. Glycyl-L-aspartate transport via ABC system
   ATP [cytoplasm] + Glycyl-L-aspartate [extracellular] + Water [cytoplasm] -> ADP [cytoplasm] + Glycyl-L-aspartate [cytoplasm] + proton [cytoplasm] + hydrogenphosphate [cytoplasm]
   Genes: Paeniclostridium_sordellii_JGS444__.RAST.CDS.1220 or Paeniclostridium_sordellii_JGS444__.RAST.CDS.2658 or Paeniclostridium_sordellii_JGS444__.RAST.CDS.2660 or Paeniclostridium_sordellii_JGS444__.RAST.CDS.1219 or Paeniclostridium_sordellii_JGS444__.RAST.CDS.2659 or Paeniclostridium_sordellii_JGS444__.RAST.CDS.1516 or Paeniclostridium_sordellii_JGS444__.RAST.CDS.2664 or Paeniclostridium_sordellii_JGS444__.RAST.CDS.2663 or Paeniclostridium_sordellii_JGS444__.RAST.CDS.1874 or Paeniclostridium_sordellii_JGS444__.RAST.CDS.520 or Paeniclostridium_sordellii_JGS444__.RAST.CDS.1104 or Paeniclostridium_sordellii_JGS444__.RAST.CDS.525

63. Glycine betaine transport via ABC system
   ATP [cytoplasm] + glycine betaine [extracellular] + Water [cytoplasm] -> ADP [cytoplasm] + glycine betaine [cytoplasm] + proton [cytoplasm] + hydrogenphosphate [cytoplasm]
   Genes: Paeniclostridium_sordellii_JGS444__.RAST.CDS.213

64. Glycine betaine transport via proton symport, reversible
   glycine betaine [extracellular] + proton [extracellular] <-> glycine betaine [cytoplasm] + proton [cytoplasm]
   Genes: Paeniclostridium_sordellii_JGS444__.RAST.CDS.822 or Paeniclostridium_sordellii_JGS444__.RAST.CDS.1807

65. glycerol-3-phosphate transport in via proton symport
   Glycerol 3-phosphate [extracellular] + proton [extracellular] <-> Glycerol 3-phosphate [cytoplasm] + proton [cytoplasm]
   Genes: Paeniclostridium_sordellii_JGS444__.RAST.CDS.2788

66. Gly-Cys ABC transporter
   ATP [cytoplasm] + Gly-Cys [extracellular] + Water [cytoplasm] -> ADP [cytoplasm] + Gly-Cys [cytoplasm] + proton [cytoplasm] + hydrogenphosphate [cytoplasm]
   Genes: Paeniclostridium_sordellii_JGS444__.RAST.CDS.1220 or Paeniclostridium_sordellii_JGS444__.RAST.CDS.2658 or Paeniclostridium_sordellii_JGS444__.RAST.CDS.2660 or Paeniclostridium_sordellii_JGS444__.RAST.CDS.1219 or Paeniclostridium_sordellii_JGS444__.RAST.CDS.2659 or Paeniclostridium_sordellii_JGS444__.RAST.CDS.2664 or Paeniclostridium_sordellii_JGS444__.RAST.CDS.2663 or Paeniclostridium_sordellii_JGS444__.RAST.CDS.1516 or Paeniclostridium_sordellii_JGS444__.RAST.CDS.525 or Paeniclostridium_sordellii_JGS444__.RAST.CDS.1104 or Paeniclostridium_sordellii_JGS444__.RAST.CDS.520 or Paeniclostridium_sordellii_JGS444__.RAST.CDS.1874

67. Glycerol Transport via Channel
   Glycerol [cytoplasm] <-> Glycerol [extracellular]
   Genes: Paeniclostridium_sordellii_JGS444__.RAST.CDS.615 or Paeniclostridium_sordellii_JGS444__.RAST.CDS.1172

68. Glycyl-L-glutamine transport via ABC system
   ATP [cytoplasm] + Glycyl-L-glutamine [extracellular] + Water [cytoplasm] -> ADP [cytoplasm] + Glycyl-L-glutamine [cytoplasm] + proton [cytoplasm] + hydrogenphosphate [cytoplasm]
   Genes: Paeniclostridium_sordellii_JGS444__.RAST.CDS.2658 or Paeniclostridium_sordellii_JGS444__.RAST.CDS.1220 or Paeniclostridium_sordellii_JGS444__.RAST.CDS.2660 or Paeniclostridium_sordellii_JGS444__.RAST.CDS.2659 or Paeniclostridium_sordellii_JGS444__.RAST.CDS.1219 or Paeniclostridium_sordellii_JGS444__.RAST.CDS.1874 or Paeniclostridium_sordellii_JGS444__.RAST.CDS.1104 or Paeniclostridium_sordellii_JGS444__.RAST.CDS.525 or Paeniclostridium_sordellii_JGS444__.RAST.CDS.520 or Paeniclostridium_sordellii_JGS444__.RAST.CDS.2664 or Paeniclostridium_sordellii_JGS444__.RAST.CDS.2663 or Paeniclostridium_sordellii_JGS444__.RAST.CDS.1516